Urea degradation in Acinetobacter shaoyimingii

Class: Nitrogen metabolism. Proteins placed by automatic annotation (unreviewed entries).

Sub-pathway: CO(2) and NH(3) from urea (urease route)
Step 1 of 1: urease (EC 3.5.1.5). Genes: ureB (G8E00_02520, A0A6G8RSP2), ureA (G8E00_02515, A0A6G8RSX2), ureC (G8E00_02530, A0A6G8RT81)
  urea + 2 H2O + H(+) = hydrogencarbonate + 2 NH4(+) [RHEA:20557]
